Organism: Mus musculus (translated from human by orthology)

Regulation collected from pathway and interaction resources:
Vwf acts on [this gene product] [CellTalkDB; PMID 30124466]
Ar (Androgen receptor) regulates transcription of [this gene product] [HTRIdb; PMID 20610535]
Ctcf (Transcriptional repressor CTCF) represses transcription of [this gene product] [ORegAnno, PAZAR, DoRothEA confidence A; PMID 22951020]

Target: Stab2
Identifier: Q8R4U0
Protein name: Stabilin-2